Pathway: Glycosylphosphatidylinositol (GPI)-anchor biosynthesis - Malus sylvestris (European crab apple)
KEGG pathway msyl00563
Organism: Malus sylvestris (European crab apple) (Eukaryotes > Plants > Eudicots > Rose family)
Projected from a reference pathway through KEGG orthologs, so not all of it need apply to this organism.
Class: Metabolism > Glycan biosynthesis and metabolism

[GPI-anchor biosynthesis, core oligosaccharide (module M00065, partly present)]
1) 1-Phosphatidyl-D-myo-inositol => (GlcNAc)1 (Ino-P)1. UDP-N-acetyl-D-glucosamine + 1-Phosphatidyl-D-myo-inositol <=> UDP + G00143 (R05916, EC 2.4.1.198). Catalysed by phosphatidylinositol N-acetylglucosaminyltransferase subunit A: 126591583; phosphatidylinositol N-acetylglucosaminyltransferase subunit H: 126609228; phosphatidylinositol N-acetylglucosaminyltransferase subunit Q: LOC126592649 (126592649), LOC126599447 (126599447); phosphatidylinositol N-acetylglucosaminyltransferase subunit P: 126627853; dolichol phosphate-mannose biosynthesis regulatory protein: 126607219, 126625680.
2) (GlcNAc)1 (Ino-P)1 => (GlcN)1 (Ino-P)1. G00143 + H2O <=> G00144 + Acetate (R05917, EC 3.5.1.89). Catalysed by N-acetylglucosaminylphosphatidylinositol deacetylase: LOC126607476 (126607476).
3) (GlcN)1 (Ino-P)1 => (GlcN)1 (Ino(acyl)-P)1. Reaction R05918. No gene is listed for this step.
4) (GlcN)1 (Ino(acyl)-P)1 => (GlcN)1 (Ino(acyl)-P)1 (Man)1. Dolichyl phosphate D-mannose + G00145 <=> Dolichyl phosphate + G00146 (R05919, EC 2.4.1.-). Catalysed by GPI mannosyltransferase 1 subunit M: 126624636; GPI mannosyltransferase 1 subunit X: 126625880.
5) (GlcN)1 (Ino(acyl)-P)1 (Man)1 <=> (GlcN)1 (Ino(acyl)-P)1 (Man)2. Reaction R12350. No gene is listed for this step.
6) (GlcN)1 (Ino(acyl)-P)1 (Man)2 <=> (GlcN)1 (Ino(acyl)-P)1 (Man)2 (EtN)1 (P)1. G13128 + Phosphatidylethanolamine <=> G00148 + 1,2-Diacyl-sn-glycerol (R12351, EC 2.7.-.-). Catalysed by GPI ethanolamine phosphate transferase 1: LOC126583584 (126583584), LOC126610615 (126610615).
7) (GlcN)1 (Ino(acyl)-P)1 (Man)2 (EtN)1 (P)1 => (GlcN)1 (Ino(acyl)-P)1 (Man)3 (EtN)1 (P)1. Dolichyl phosphate D-mannose + G00148 <=> Dolichyl phosphate + G00149 (R05922, EC 2.4.1.-). Catalysed by GPI mannosyltransferase 3: 126596796.
8) (GlcN)1 (Ino(acyl)-P)1 (Man)3 (EtN)1 (P)1 => (GlcN)1 (Ino(acyl)-P)1 (Man)3 (EtN)2 (P)2. Phosphatidylethanolamine + G00149 <=> 1,2-Diacyl-sn-glycerol + G13044 (R08107, EC 2.7.-.-). Catalysed by GPI ethanolamine phosphate transferase 2/3 subunit F: LOC126593459 (126593459).
9) (GlcN)1 (Ino(acyl)-P)1 (Man)3 (EtN)2 (P)2 => (GlcN)1 (Ino(acyl)-P)1 (Man)3 (EtN)3 (P)3. Phosphatidylethanolamine + G13044 <=> 1,2-Diacyl-sn-glycerol + G13152 (R12702, EC 2.7.-.-). Catalysed by GPI ethanolamine phosphate transferase 2/3 subunit F: LOC126593459; ethanolamine phosphate transferase 2 subunit G: 126603053.

[GPI-anchor remodeling (module M00983, partly present)]
1) C22970 => C22971. Reaction R13398. No gene is listed for this step.
2) C22971 => C22963. C22971 + H2O <=> C22963 + Ethanolamine phosphate (R13399, EC 3.1.-.-). Catalysed by ethanolamine phosphate phosphodiesterase: 126582303.
3) C22963 => C22964. C22963 + H2O <=> C22964 + Unsaturated fatty acid (R13394, EC 3.1.1.-). Catalysed by post-GPI attachment to proteins factor 3: LOC126593413 (126593413), LOC126619139 (126619139), LOC126629934 (126629934).
4) C22964 => C22965. Reaction R13396. No gene is listed for this step.

[Further reactions]
- (GlcN)1 (Ino(acyl)-P)1 (Man)4 (EtN)1 (P)1 + Phosphatidylethanolamine => (GlcN)1 (Ino(acyl)-P)1 (Man)4 (EtN)2 (P)2. Phosphatidylethanolamine + G00140 <=> 1,2-Diacyl-sn-glycerol + G00141 (R05923, EC 2.7.-.-). Catalysed by GPI ethanolamine phosphate transferase 2/3 subunit F: LOC126593459.
- (GlcN)1 (Ino(acyl)-P)1 (Man)4 (EtN)2 (P)2 + Phosphatidylethanolamine => (GlcN)1 (Ino(acyl)-P)1 (Man)4 (EtN)3 (P)3. Phosphatidylethanolamine + G00141 <=> 1,2-Diacyl-sn-glycerol + G00151 (R05924, EC 2.7.-.-). Catalysed by GPI ethanolamine phosphate transferase 2/3 subunit F: LOC126593459; ethanolamine phosphate transferase 2 subunit G: 126603053.
- C22966 => C22967. C22966 + H2O <=> C22967 + Unsaturated fatty acid (R13395, EC 3.1.1.-). Catalysed by post-GPI attachment to proteins factor 3: LOC126593413, LOC126619139, LOC126629934.
- Cerotoyl-CoA + C22967 => C22968. C22967 + Cerotoyl-CoA <=> C22968 + CoA (R13397). Catalysed by membrane-bound O-acyltransferase GUP1_2: LOC126601678 (126601678), LOC126632857 (126632857).

[Other genes on the map]
- LOC126619432 (126619432): GPI-anchor transamidase subunit K [K05290]
- 126587100: GPI-anchor transamidase subunit S [K05291]
